# Fluorobenzoate degradation - Sinimarinibacterium sp. NLF-5-8
KEGG pathway sini00364
Organism: Sinimarinibacterium sp. NLF-5-8 (Prokaryotes > Bacteria > other Gammaproteobacteria > Sinimarinibacterium)
Derived from the reference map by orthology, which does not show that the pathway is active here.
Class: Metabolism > Xenobiotics biodegradation and metabolism

## Reactions
* 5-Fluoromuconolactone => 2-Maleylacetate. 5-Fluoromuconolactone + H2O <=> 2-Maleylacetate + Hydrofluoric acid (R08120, EC 3.1.1.45). Catalysed by carboxymethylenebutenolidase: GT972_11375.
* 4-Fluoromuconolactone => 2-Maleylacetate. 4-Fluoromuconolactone + H2O <=> 2-Maleylacetate + Hydrofluoric acid (R08121, EC 3.1.1.45). Catalysed by carboxymethylenebutenolidase: GT972_11375.
